Phospholipid metabolism in Camelus dromedarius

Class: Lipid metabolism. Proteins placed by automatic annotation (unreviewed entries).

Other members. Genes: Cadr_000026453 (A0A5N4CEV6), Cadr_000009628 (A0A5N4DIH8), Cadr_000003878 (A0A5N4EDL1)
